L-isoleucine biosynthesis in Ligilactobacillus salivarius UCC118

Class: Amino-acid biosynthesis. Proteins placed by automatic annotation (unreviewed entries).

Sub-pathway: L-isoleucine from 2-oxobutanoate
Step 4 of 4: branched-chain-amino-acid transaminase (EC 2.6.1.42). Genes: ilvE (LSL_0063, Q1WVN3)
  L-valine + 2-oxoglutarate = 3-methyl-2-oxobutanoate + L-glutamate [RHEA:24813]
  L-leucine + 2-oxoglutarate = 4-methyl-2-oxopentanoate + L-glutamate [RHEA:18321]
  L-isoleucine + 2-oxoglutarate = (S)-3-methyl-2-oxopentanoate + L-glutamate [RHEA:24801]
